Guanine degradation in Roseivivax isoporae LMG 25204

Class: Purine metabolism. Proteins placed by automatic annotation (unreviewed entries).

Sub-pathway: xanthine from guanine
Step 1 of 1: guanine deaminase (EC 3.5.4.3). Genes: RISW2_05670 (X7F724), RISW2_02105 (X7FAV5)
  guanine + H2O + H(+) = xanthine + NH4(+) [RHEA:14665]
